Organism: Paraburkholderia sprentiae WSM5005. Proteins placed by automatic annotation (unreviewed entries).

Member: phosphogluconate dehydratase (EC 4.2.1.12). Genes: edd (BJG93_15460, A0A1I9YLD9)
  6-phospho-D-gluconate = 2-dehydro-3-deoxy-6-phospho-D-gluconate + H2O [RHEA:17277]

Pathway: Entner-Doudoroff pathway (carbohydrate metabolism) in Paraburkholderia sprentiae WSM5005.
